# DNA damage response > photoreactivation > 6-4-type photolyase (UVR3)

Organism: Coffea canephora
Source: MapMan bin assignment (PLAZA 5.0)

Genes assigned to this bin (1):
- Cc04_g03940

Identifier: 14.9.1
Parent bin: DNA damage response > photoreactivation
